Cysteine and methionine metabolism - Candidatus Gromoviella agglomerans
KEGG pathway gagg00270
Organism: Candidatus Gromoviella agglomerans (Prokaryotes > Bacteria > Alphaproteobacteria > Gromoviella)
Derived from the reference map by orthology, which does not show that the pathway is active here.
Class: Metabolism > Amino acid metabolism

Reactions
* L-Aspartate => 4-Phospho-L-aspartate. ATP + L-Aspartate <=> ADP + 4-Phospho-L-aspartate (R00480, EC 2.7.2.4). Catalysed by aspartate kinase: Gromo_00544.
* 4-Phospho-L-aspartate => L-Aspartate 4-semialdehyde. L-Aspartate 4-semialdehyde + Orthophosphate + NADP+ <=> 4-Phospho-L-aspartate + NADPH + H+ (R02291, EC 1.2.1.11). Catalysed by aspartate-semialdehyde dehydrogenase: Gromo_00506.
